Chromatin organisation > post-translational histone modification > histone acetylation > HD1-type histone deacetylase family > class-II histone deacetylase
Cucumis sativus, MapMan bin assignment (MapMan store resource 536)

Identifier: 12.3.2.3.2
Parent bin: Chromatin organisation > post-translational histone modification > histone acetylation > HD1-type histone deacetylase family

Genes assigned to this bin (5):
csav3_1g015200, csav3_1g043530, csav3_6g041560, csav3_1g002870, csav3_ung232240
